# Selenocompound metabolism - Mycoplasma suis Illinois
KEGG pathway mss00450
Organism: Mycoplasma suis Illinois (Prokaryotes > Bacteria > Mycoplasmatota > Mycoplasma)
Projected from a reference pathway through KEGG orthologs, so not all of it need apply to this organism.
Only part of this genome's gene assignments is listed here.
Class: Metabolism > Metabolism of other amino acids

## Reactions
- L-Selenocysteine => L-Alanine + Hydrogen selenide. L-Selenocysteine + Reduced acceptor <=> Hydrogen selenide + L-Alanine + Acceptor (R03599, EC 4.4.1.16). Catalysed by cysteine desulfurase / selenocysteine lyase: csdA (MSU_0836).
- L-Selenomethionine => Selenomethionyl-tRNA(Met). ATP + L-Selenomethionine + tRNA(Met) <=> AMP + Diphosphate + Selenomethionyl-tRNA(Met) (R04773, EC 6.1.1.10). Catalysed by methionyl-tRNA synthetase: metS (MSU_0831).
- Selenite => Hydrogen selenide. Hydrogen selenide + 3 NADP+ + 3 H2O <=> Selenite + 3 NADPH + 5 H+ (R03596, EC 1.8.1.9). Catalysed by thioredoxin reductase (NADPH): trxB (MSU_0480).
- Methylselenic acid => Methaneselenol. 2 NADPH + 2 H+ + Methylselenic acid <=> 2 NADP+ + 2 H2O + Methaneselenol (R09372, EC 1.8.1.9). Catalysed by thioredoxin reductase (NADPH): trxB.
